293424.5 (emmamglass/bacterialvaginosis_interactions): Pantothenate and CoA biosynthesis
Organism: uncultured Gardnerella sp.
3 reactions and 2 genes.
The model file names no subsystems; reactions are grouped by the subsystem or pathway that their identifiers have in BiGG, VMH, KEGG or MetaCyc, so a group may be only a fragment of its pathway.
The model names genes by KEGG entries, such as gvg:HMPREF0421_21225. These are probably homologs, not this organism's own genes.

reaction | equation | compartment | EC | gene rule | PMID
rxn06023_c: CoA:apo-[acyl-carrier-protein] pantetheinephosphotransferase | CoA + apo-ACP <=> Adenosine 3-5-bisphosphate + ACP | cytosol | 2.7.8.-, 2.7.8.7 | gvg:HMPREF0421_21225 | -
rxn32643_c: Pantetheine-Phosphate Adenylyltransferase | Phosphopantetheine + ATP => Dephospho-CoA + PPi | cytosol | 2.7.7.3 | gvh:HMPREF9231_0402 | -
rxn02130_c: (R)-pantetheine amidohydrolase | Pantetheine + H2O <=> PAN + Cysteamine | cytosol | 3.5.1.92 | - | -

Genes: gvg:HMPREF0421_21225, gvh:HMPREF9231_0402